Pathway: Tyrosine metabolism - Mesorhizobium amorphae
KEGG pathway mamo00350
Organism: Mesorhizobium amorphae (Prokaryotes > Bacteria > Alphaproteobacteria > Mesorhizobium)
Derived from the reference map by orthology, which does not show that the pathway is active here.
Class: Metabolism > Amino acid metabolism

## Tyrosine degradation, tyrosine => homogentisate (module M00044, partly present)
Step 1: L-Tyrosine <=> 3-(4-Hydroxyphenyl)pyruvate. L-Tyrosine + 2-Oxoglutarate <=> 3-(4-Hydroxyphenyl)pyruvate + L-Glutamate (R00734, EC 2.6.1.1, 2.6.1.9). Catalysed by aspartate aminotransferase: A6B35_24155, A6B35_26025, A6B35_07130, A6B35_27805; aspartate aminotransferase: A6B35_19400; histidinol-phosphate aminotransferase: A6B35_00665, A6B35_10515, A6B35_12815.
Step 2: 3-(4-Hydroxyphenyl)pyruvate => Homogentisate. 3-(4-Hydroxyphenyl)pyruvate + Oxygen <=> Homogentisate + CO2 (R02521, EC 1.13.11.27). Catalysed by 4-hydroxyphenylpyruvate dioxygenase: A6B35_16600.
Step 3: Homogentisate => 4-Maleylacetoacetate. Homogentisate + Oxygen <=> 4-Maleylacetoacetate (R02519, EC 1.13.11.5). Catalysed by homogentisate 1,2-dioxygenase: A6B35_16570.
Step 4: 4-Maleylacetoacetate <=> 4-Fumarylacetoacetate (R03181, EC 5.2.1.2). Catalysed by maleylacetoacetate isomerase: A6B35_21395.
Step 5: 4-Fumarylacetoacetate => Acetoacetate + Fumarate. Acetoacetate + Fumarate <=> 4-Fumarylacetoacetate + H2O (R01364, EC 3.7.1.2). Catalysed by fumarylacetoacetate (FAA) hydrolase: A6B35_16580.

## Further reactions
- 2-Hydroxy-5-carboxymethylmuconate semialdehyde <=> 5-Carboxymethyl-2-hydroxymuconate. 2-Hydroxy-5-carboxymethylmuconate semialdehyde + NAD+ + H2O <=> 5-Carboxymethyl-2-hydroxymuconate + NADH + H+ (R04418, EC 1.2.1.60). Catalysed by 5-carboxymethyl-2-hydroxymuconic-semialdehyde dehydrogenase: A6B35_09740.
- 5-Carboxymethyl-2-hydroxymuconate <=> 5-Carboxy-2-oxohept-3-enedioate (R04379, EC 5.3.3.10). Catalysed by 5-carboxymethyl-2-hydroxymuconate isomerase: A6B35_09745.
- 3,4-Dihydroxy-L-phenylalanine => Dopamine. 3,4-Dihydroxy-L-phenylalanine <=> Dopamine + CO2 (R02080, EC 4.1.1.28). Catalysed by aromatic-L-amino-acid/L-tryptophan decarboxylase: A6B35_18470, A6B35_26655.
- L-Tyrosine => Tyramine. L-Tyrosine <=> Tyramine + CO2 (R00736, EC 4.1.1.28). Catalysed by aromatic-L-amino-acid/L-tryptophan decarboxylase: A6B35_18470, A6B35_26655.
- Tyramine => 4-Hydroxyphenylacetaldehyde. Tyramine + H2O + Oxygen <=> 4-Hydroxyphenylacetaldehyde + Ammonia + Hydrogen peroxide (R02382, EC 1.4.3.4). Catalysed by monoamine oxidase: A6B35_03490, A6B35_01150.
- 2,5-Dihydroxybenzoate => Maleylpyruvate. 2,5-Dihydroxybenzoate + Oxygen <=> Maleylpyruvate (R02656, EC 1.13.11.4). Catalysed by gentisate 1,2-dioxygenase: A6B35_09715.
- 3-Fumarylpyruvate => Pyruvate + Fumarate. 3-Fumarylpyruvate + H2O <=> Fumarate + Pyruvate (R01085, EC 3.7.1.20). Catalysed by fumarylpyruvate hydrolase: A6B35_11415.
- 4-Hydroxyphenylacetate => 3,4-Dihydroxyphenylacetate. 4-Hydroxyphenylacetate + Oxygen + NADH + H+ <=> 3,4-Dihydroxyphenylacetate + NAD+ + H2O (R02698, EC 1.14.14.9). Catalysed by 4-hydroxyphenylacetate 3-monooxygenase: A6B35_09760.
- 2-Hydroxyhepta-2,4-dienedioate => 2,4-Dihydroxyhept-2-enedioate. 2-Hydroxyhepta-2,4-dienedioate + H2O <=> 2,4-Dihydroxyhept-2-enedioate (R06897, EC 4.2.1.-). Catalysed by 2-oxo-hept-3-ene-1,7-dioate hydratase: A6B35_09725.
- 2,4-Dihydroxyhept-2-enedioate => Succinate semialdehyde. Succinate semialdehyde + Pyruvate <=> 2,4-Dihydroxyhept-2-enedioate (R01647, EC 4.1.2.52). Catalysed by 4-hydroxy-2-oxoheptanedioate aldolase: A6B35_07135, A6B35_17890.
- Succinate semialdehyde => Succinate. Succinate semialdehyde + NAD+ + H2O <=> Succinate + NADH + H+ (R00713, EC 1.2.1.16). Catalysed by succinate-semialdehyde dehydrogenase / glutarate-semialdehyde dehydrogenase: gabD (A6B35_24915), gabD (A6B35_21530), gabD (A6B35_31115), A6B35_31615.
- Succinate semialdehyde => Succinate. Succinate semialdehyde + NADP+ + H2O <=> Succinate + NADPH + H+ (R00714, EC 1.2.1.16, 1.2.1.79). Catalysed by succinate-semialdehyde dehydrogenase / glutarate-semialdehyde dehydrogenase: gabD, A6B35_31615.
- 2-Oxohept-3-enedioate => 2,4-Dihydroxyhept-2-enedioate. 2-Oxohept-3-enedioate + H2O <=> 2,4-Dihydroxyhept-2-enedioate (R04132, EC 4.2.1.-). Catalysed by 2-oxo-hept-3-ene-1,7-dioate hydratase: A6B35_09725.
- Dopamine => 3,4-Dihydroxyphenylacetaldehyde. Dopamine + H2O + Oxygen <=> 3,4-Dihydroxyphenylacetaldehyde + Ammonia + Hydrogen peroxide (R04300, EC 1.4.3.4). Catalysed by monoamine oxidase: A6B35_03490, A6B35_01150.
- 3-Methoxytyramine => 3-Methoxy-4-hydroxyphenylacetaldehyde. 3-Methoxytyramine + H2O + Oxygen <=> 3-Methoxy-4-hydroxyphenylacetaldehyde + Hydrogen peroxide + Ammonia (R04890, EC 1.4.3.4). Catalysed by monoamine oxidase: A6B35_03490, A6B35_01150.
- L-Noradrenaline => 3,4-Dihydroxymandelaldehyde. L-Noradrenaline + H2O + Oxygen <=> 3,4-Dihydroxymandelaldehyde + Ammonia + Hydrogen peroxide (R02532, EC 1.4.3.4). Catalysed by monoamine oxidase: A6B35_03490, A6B35_01150.
- L-Normetanephrine => 3-Methoxy-4-hydroxyphenylglycolaldehyde. L-Normetanephrine + H2O + Oxygen <=> 3-Methoxy-4-hydroxyphenylglycolaldehyde + Ammonia + Hydrogen peroxide (R04893, EC 1.4.3.4). Catalysed by monoamine oxidase: A6B35_03490, A6B35_01150.
- L-Adrenaline => 3,4-Dihydroxymandelaldehyde. L-Adrenaline + H2O + Oxygen <=> 3,4-Dihydroxymandelaldehyde + Methylamine + Hydrogen peroxide (R02919, EC 1.4.3.4). Catalysed by monoamine oxidase: A6B35_03490, A6B35_01150.
- L-Metanephrine => 3-Methoxy-4-hydroxyphenylglycolaldehyde. L-Metanephrine + H2O + Oxygen <=> 3-Methoxy-4-hydroxyphenylglycolaldehyde + Hydrogen peroxide + Methylamine (R04894, EC 1.4.3.4). Catalysed by monoamine oxidase: A6B35_03490, A6B35_01150.
- 3-Hydroxyphenylacetate => 3,4-Dihydroxyphenylacetate. 3-Hydroxyphenylacetate + Oxygen + NADH + H+ <=> 3,4-Dihydroxyphenylacetate + NAD+ + H2O (R03299, EC 1.14.14.9). Catalysed by 4-hydroxyphenylacetate 3-monooxygenase: A6B35_09760.
- 3,4-Dihydroxyphenylethyleneglycol <=> 3,4-Dihydroxymandelaldehyde. 3,4-Dihydroxyphenylethyleneglycol + NAD+ <=> 3,4-Dihydroxymandelaldehyde + NADH + H+ (R04880, EC 1.1.1.1). Catalysed by alcohol dehydrogenase: A6B35_21400; S-(hydroxymethyl)glutathione dehydrogenase / alcohol dehydrogenase: A6B35_25030, A6B35_20705, A6B35_29705; alcohol dehydrogenase, propanol-preferring: A6B35_08365.
